One subsystem of KBase model GCF_000328565.1, a genome-scale metabolic model of Mycobacterium sp. JS623: 6 reactions and 7 genes.
The model file names no subsystems; reactions are grouped by the subsystem or pathway that their identifiers have in BiGG, VMH, KEGG or MetaCyc, so a group may be only a fragment of its pathway.

1. 5,10-methylenetetrahydrofolate:NADP+ oxidoreductase, EC 1.5.1.5
   NADP + 5-10-Methylenetetrahydrofolate <-> NADPH + 5-10-Methenyltetrahydrofolate  (cytosol)
   Genes: MYCSM_RS05675

2. 5,10-Methenyltetrahydrofolate 5-hydrolase(decyclizing), EC 3.5.4.9
   H2O + 5-10-Methenyltetrahydrofolate <-> H+ + 10-Formyltetrahydrofolate  (cytosol)
   Genes: MYCSM_RS05675

3. 5-Formyltetrahydrofolate cyclo-ligase (ADP-forming), EC 6.3.3.2
   ATP + 5-Formyltetrahydrofolate -> ADP + Phosphate + 5-10-Methenyltetrahydrofolate  (cytosol)
   Genes: MYCSM_RS25355

4. 5,6,7,8-Tetrahydrofolate:NADP+ oxidoreductase, EC 1.5.1.3
   NADP + Tetrahydrofolate <-> NADPH + H+ + Dihydrofolate  (cytosol)
   Genes: MYCSM_RS04145 and MYCSM_RS05685 and MYCSM_RS12030 and MYCSM_RS16865 and MYCSM_RS00835

5. Dihydrofolate:NADP+ oxidoreductase, EC 1.5.1.3
   NADP + Dihydrofolate <-> NADPH + H+ + Folate  (cytosol)
   Genes: MYCSM_RS04145 and MYCSM_RS05685 and MYCSM_RS12030 and MYCSM_RS16865 and MYCSM_RS00835

6. 5-methyltetrahydrofolate:NADP+ oxidoreductase, EC 1.5.1.20
   NADPH + H+ + 5-10-Methylenetetrahydrofolate -> NADP + 5-Methyltetrahydrofolate  (cytosol)

Genes: MYCSM_RS05675, MYCSM_RS25355, MYCSM_RS04145, MYCSM_RS05685, MYCSM_RS12030, MYCSM_RS16865, MYCSM_RS00835

Subsystem: One carbon pool by folate